Glycerophospholipid metabolism in Micromonospora rosaria

Class: Membrane lipid metabolism. Proteins placed by automatic annotation (unreviewed entries).

Member: glycerol-3-phosphate dehydrogenase [NAD(P)(+)] (EC 1.1.1.94); glycerol-3-phosphate dehydrogenase (NAD(+)) (EC 1.1.1.8). Genes: gpsA (AWW66_04310, A0A136PXG1)
  sn-glycerol 3-phosphate + NAD(+) = dihydroxyacetone phosphate + NADH + H(+) [RHEA:11092]
  sn-glycerol 3-phosphate + NADP(+) = dihydroxyacetone phosphate + NADPH + H(+) [RHEA:11096]
